RHO GTPases Activate ROCKs

Organism: Sus scrofa
Source: Reactome R-SSC-5627117

Inferred computationally, by protein orthology, from the curated human pathway; names of forms and residue numbers follow that pathway's proteins.

Evidence (PubMed): 8702756, 17151359, 10652353, 11018042, 8617235, 20803696, 8662509, 8816443

Part of: RHO GTPase Effectors

Steps (the source gives no order; links and order are inferred where one step's product is used by another):

Reaction 1: ROCK1,2 bind ROCKi
Inputs: ROCK1 + ROCKi
Outputs: ROCK1,ROCK2:ROCKi
Compartment: cytosol
Where:
  ROCKi = any of ripasudil, netarsudil
  ripasudil = ripasudil [Guide to Pharmacology:10423]
  netarsudil = netarsudil [Guide to Pharmacology:9322]
  ROCK1,ROCK2:ROCKi = complex of ROCK1, ROCKi
Evidence (PubMed): 25414122, 30007591, 27072905
Leads to: step 2

Reaction 2: ROCK activation by RHO
Inputs: ROCK1 [cytosol] + RHOA/B/C:GTP [plasma membrane]
Outputs: Activated ROCK:RhoA/B/C:GTP [plasma membrane]
Inhibitors (-): ROCK1,ROCK2:ROCKi [cytosol]
Where:
  RHOA/B/C:GTP = complex of GTP, RHOA/B/C
  RHOA/B/C = any of RHOA, RHOB, RHOC
  Activated ROCK:RhoA/B/C:GTP = complex of ROCK1, RHOA/B/C:GTP
Evidence (PubMed): 8617235, 15699075, 12778124, 9920927, 11294240, 11283606, 8816443
Follows, from another pathway: Activation of Rho by LARG and PDZ-RhoGEF (in Sema4D induced cell migration and growth-cone collapse); VAV2 is a GEF for Rho/Rac family kinases (in GPVI-mediated activation cascade); GEFs activate RhoA,B,C (in G alpha (12/13) signalling events)

Genes (4): RHOA, RHOB, RHOC, ROCK1